Organism: Microvirga vignae. Proteins placed by automatic annotation (unreviewed entries).

Sub-pathway: glycolate from 2-phosphoglycolate
Step 1 of 1: phosphoglycolate phosphatase (EC 3.1.3.18). Genes: AA309_13440 (A0A0H1RBT5), AA309_02990 (A0A0H1RPF6)
  2-phosphoglycolate + H2O = glycolate + phosphate [RHEA:14369]

Pathway: glycolate biosynthesis (organic acid metabolism) in Microvirga vignae.
